Clusters of the STRING functional association network
Organism: Auxenochlorella protothecoides
Each line gives the genes, then the name.

F751_3339, F751_3388, F751_0238, F751_2317, F751_2009, F751_2010, F751_3938, F751_4608, F751_5262, F751_4087, F751_1623, F751_1662 -> Mixed, incl. Long-chain fatty acid-CoA ligase activity, and Acyl chain remodeling of DAG and TAG
F751_3339, F751_0238, F751_5262, F751_4087, F751_1623 -> Acyl chain remodeling of DAG and TAG, and Alcohol dehydrogenase (NADP+) activity
F751_0422, F751_3477, F751_5114, F751_5124, F751_2374, F751_2375, F751_0496, F751_3675, F751_2151, F751_4976, F751_2050, F751_5934, F751_0965, F751_0269, F751_6501, F751_5465 -> Mixed, incl. Amino acid permease, and Methyltransferase (Class A)
F751_3388, F751_2317, F751_2009, F751_2010, F751_3938 -> Long-chain fatty acid-CoA ligase activity, and AMP-binding, conserved site
F751_6413, F751_1689, F751_1475, F751_2216, F751_5852 -> Phosphatidylethanolamine biosynthetic process, and Mycolic acid cyclopropane synthetase
F751_5124, F751_2374, F751_2375, F751_0496, F751_6501, F751_5465 -> Amino acid permease, and Methyltransferase (Class A)
F751_0466, F751_2996, F751_0410, F751_3892, F751_3040, F751_3077, F751_2389, F751_1966, F751_3966, F751_0884, F751_2604, F751_2605, F751_2627, F751_1413, F751_6272, F751_4878, F751_2712, F751_0628, F751_5631, F751_5166, F751_6361, F751_4067, F751_3684 -> Mixed, incl. Terpenoid backbone biosynthesis, and UDP-galactosyltransferase activity
F751_0466, F751_3040, F751_3077, F751_1966, F751_3966, F751_0884, F751_1413, F751_6272, F751_2712, F751_5631, F751_6361, F751_4067, F751_3684 -> Terpenoid backbone biosynthesis, and Peptidase M16, middle/third domain
F751_3966, F751_1413, F751_2712, F751_5631, F751_6361, F751_3684 -> RAS processing, and Peptidase M48
F751_0410, F751_2604, F751_2605, F751_4878, F751_0628, F751_5166 -> UDP-galactosyltransferase activity, and Mur ligase, central
F751_0152, F751_1404, F751_5005, F751_5147, F751_3797, F751_0596, F751_2506, F751_2139, F751_0625, F751_4496, F751_4500, F751_4502, F751_5687 -> Mixed, incl. Ether hydrolase activity, and Metabolite repair
F751_1404, F751_5005, F751_2139, F751_4496, F751_4502 -> Mixed, incl. trans-2-enoyl-CoA reductase (NADPH) activity, and Regulation of microtubule-based process
F751_6724, F751_5538, F751_1000, F751_1035, F751_1051, F751_1091, F751_1101, F751_1128, F751_5831, F751_1408, F751_5012, F751_5133, F751_3184, F751_2281, F751_2290, F751_2314, F751_2336, F751_1939, F751_3932, F751_0528, F751_0583, F751_0587, F751_2542, F751_3639, F751_6277, F751_6278, F751_4682, F751_4683, F751_4888, F751_2648, F751_2046, F751_5900, F751_1293, F751_1179, F751_1180, F751_1202, F751_1203, F751_6081, F751_0849, F751_5612, F751_5633, F751_5409, F751_5952, F751_6997, F751_5282, F751_5292, F751_6304, F751_6324, F751_6339, F751_4298, F751_4060 -> Retrograde transport at the Trans-Golgi-Network, and SNARE complex
F751_6724, F751_5538, F751_1000, F751_1035, F751_1051, F751_1101, F751_5831, F751_1408, F751_5012, F751_3184, F751_2281, F751_2314, F751_2336, F751_1939, F751_3932, F751_0583, F751_0587, F751_2542, F751_3639, F751_6277, F751_6278, F751_4682, F751_4683, F751_2648, F751_2046, F751_1293, F751_1179, F751_1180, F751_1203, F751_6081, F751_0849, F751_5612, F751_5952, F751_6997, F751_5282, F751_5292, F751_6324, F751_6339, F751_4298, F751_4060 -> Retrograde transport at the Trans-Golgi-Network, and SNARE complex
F751_1408, F751_5012, F751_3184, F751_2281, F751_2336, F751_3932, F751_0587, F751_2542, F751_6277, F751_6278, F751_4682, F751_4683, F751_2648, F751_1179, F751_1180, F751_6081, F751_6997, F751_5292, F751_6324, F751_6339, F751_4298 -> Retrograde transport at the Trans-Golgi-Network
F751_1408, F751_5012, F751_2281, F751_3932, F751_6277, F751_6278, F751_4682, F751_4683, F751_2648, F751_6081, F751_6997, F751_5292, F751_6324, F751_4298 -> Golgi transport complex, and GARP complex
F751_1408, F751_5012, F751_3932, F751_6997, F751_6324, F751_4298 -> Golgi transport complex
F751_6724, F751_5538, F751_1000, F751_1035, F751_1051, F751_1101, F751_5831, F751_2314, F751_1939, F751_0583, F751_3639, F751_2046, F751_1293, F751_1203, F751_0849, F751_5612, F751_5952, F751_5282, F751_4060 -> SNARE complex, and Protein exit from endoplasmic reticulum
F751_6724, F751_5538, F751_1035, F751_1939, F751_3639, F751_2046, F751_1293, F751_1203, F751_0849, F751_5612, F751_5952, F751_5282, F751_4060 -> SNARE complex, and SNARE complex disassembly
F751_1939, F751_3639, F751_1293, F751_1203, F751_5612, F751_5952, F751_4060 -> SNARE complex
F751_5538, F751_1035, F751_2046, F751_0849, F751_5282 -> Snare region anchored in the vesicle membrane C-terminus, and Sec1-like, domain 3a
F751_1000, F751_1051, F751_1101, F751_5831, F751_2314, F751_0583 -> Retrograde vesicle-mediated transport, Golgi to endoplasmic reticulum, and Spindle checkpoint signaling
F751_0422, F751_3477, F751_5114, F751_2151, F751_4976, F751_0269 -> Amino acid transport across the plasma membrane, and Digestion
F751_1091, F751_1128, F751_5133, F751_2290, F751_0528, F751_4888, F751_5900, F751_1202, F751_5633, F751_5409, F751_6304 -> Exocytosis, and Regulation of exocytosis
F751_1091, F751_1128, F751_5133, F751_2290, F751_0528, F751_4888 -> Exocyst
F751_0007, F751_6433, F751_0368, F751_3291, F751_1005, F751_2921, F751_6771, F751_6842, F751_6928, F751_5027, F751_2277, F751_2309, F751_3805, F751_3995, F751_0533, F751_4167, F751_6191, F751_2654, F751_6629, F751_4949, F751_6065, F751_5424, F751_7007, F751_5344, F751_5360, F751_5708, F751_0786, F751_6559 -> Vesicle coat, and COPI-dependent Golgi-to-ER retrograde traffic
F751_0007, F751_6433, F751_3291, F751_2921, F751_6842, F751_6928, F751_2277, F751_3805, F751_3995, F751_0533, F751_4167, F751_4949, F751_6065, F751_7007, F751_5344, F751_5360, F751_6559 -> Mixed, incl. COPI vesicle coat, and ER retention sequence binding
F751_0007, F751_3291, F751_6842, F751_2277, F751_3805, F751_3995, F751_0533, F751_4167, F751_6065, F751_5344, F751_6559 -> COPI vesicle coat, and Arf GTPase activating protein
F751_6842, F751_2277, F751_3995, F751_0533, F751_4167, F751_6065 -> COPI vesicle coat
F751_0368, F751_1005, F751_6771, F751_5027, F751_2309, F751_6191, F751_2654, F751_6629, F751_5424, F751_5708, F751_0786 -> Endoplasmic reticulum exit site, and GOLD domain
F751_0368, F751_6771, F751_5027, F751_2309, F751_6191, F751_5708 -> Endoplasmic reticulum exit site
F751_2342, F751_2380, F751_1722, F751_1992, F751_1474, F751_4780, F751_2072, F751_4138, F751_5441, F751_5180 -> TRAPP complex
F751_1722, F751_1474, F751_4780, F751_4138, F751_5441 -> TRAPP complex
F751_0114, F751_4272, F751_6737, F751_5844, F751_6906, F751_0218, F751_5086, F751_3117, F751_2398, F751_2000, F751_1498, F751_4177, F751_4704, F751_6635, F751_6592, F751_6593, F751_5928, F751_5420, F751_5440, F751_0661, F751_6683, F751_5204, F751_3508 -> HOPS complex, and RAB geranylgeranylation
F751_0114, F751_6737, F751_6906, F751_2398, F751_1498, F751_6635, F751_6593, F751_6683, F751_5204, F751_3508 -> HOPS complex
F751_6737, F751_2398, F751_6635, F751_6593, F751_5204 -> HOPS complex
F751_4272, F751_5844, F751_0218, F751_5086, F751_3117, F751_2000, F751_5928, F751_5420, F751_5440, F751_0661 -> RAB geranylgeranylation, and COPI-independent Golgi-to-ER retrograde traffic
F751_0218, F751_5086, F751_2000, F751_5928, F751_5440 -> Rab geranylgeranyltransferase activity, and GDP dissociation inhibitor
F751_0361, F751_3981, F751_5383, F751_0806, F751_6319 -> GPN-loop GTPase, and Methyltransferase Ppm1/Ppm2/Tcmp
F751_4289, F751_6747, F751_2974, F751_2975, F751_2983, F751_0321, F751_3324, F751_3475, F751_1023, F751_5997, F751_2914, F751_5833, F751_5836, F751_6824, F751_6826, F751_3033, F751_3108, F751_3127, F751_3132, F751_2292, F751_3742, F751_3764, F751_1974, F751_3947, F751_3972, F751_5968, F751_2563, F751_2580, F751_1469, F751_3673, F751_6290, F751_4792, F751_4855, F751_4856, F751_4908, F751_2143, F751_2161, F751_2237, F751_6616, F751_2039, F751_1141, F751_5905, F751_1323, F751_4585, F751_4591, F751_1219, F751_5684, F751_6980, F751_1564, F751_5339, F751_6345, F751_6320 -> Mixed, incl. Clathrin coat, and Retromer complex
